Organism: Tripterygium wilfordii
Source: MapMan bin assignment (PLAZA 5.0)

Genes assigned to this bin (2):
- TWI56G0836
- TWI12G1010

MapMan bin: Vesicle trafficking > exocytic trafficking > secretory vesicle trafficking > ECHIDNA-YIP trafficking complex > component ECHIDNA
Identifier: 22.5.3.2.1
Parent bin: Vesicle trafficking > exocytic trafficking > secretory vesicle trafficking > ECHIDNA-YIP trafficking complex
